Ascorbate and aldarate metabolism - Deinococcus radiopugnans
KEGG pathway dsw00053
Organism: Deinococcus radiopugnans (Prokaryotes > Bacteria > Deinococcota > Deinococcus)
The steps and any description are KEGG's general ones. This genome's genes are matched to them by orthology.
Class: Metabolism > Carbohydrate metabolism

Reactions
* UDP-glucose => UDP-glucuronate. UDP-glucose + H2O + 2 NAD+ <=> UDP-glucuronate + 2 NADH + 2 H+ (R00286, EC 1.1.1.22). Catalysed by UDPglucose 6-dehydrogenase: QR90_15150.
* D-Glucuronolactone <=> D-Glucarate. D-Glucuronolactone + NAD+ + 2 H2O <=> D-Glucarate + NADH + H+ (R02957, EC 1.2.1.3). Catalysed by aldehyde dehydrogenase (NAD+): QR90_04100.
* 2,5-Dioxopentanoate <=> 2-Oxoglutarate. 2,5-Dioxopentanoate + NADP+ + H2O <=> 2-Oxoglutarate + NADPH + H+ (R00264, EC 1.2.1.3). Catalysed by aldehyde dehydrogenase (NAD+): QR90_04100.
